Receptor: NPY1R
Organism: Sus scrofa
Protein name: Neuropeptide Y receptor type 1

Ligands in cell-cell communication lists:
1. NPY (Pro-neuropeptide Y (Fragment)): listed by ConnectomeDB2025; inferred from the human pair; PMID 15966750, 35165283
2. PPY (Pancreatic polypeptide prohormone (Fragment)): listed by ConnectomeDB2025; inferred from the human pair; PMID 15966750
3. PYY (Peptide YY): listed by ConnectomeDB2025; inferred from the human pair; PMID 12665544